Organism: Lentzea xinjiangensis. Proteins placed by automatic annotation (unreviewed entries).

Sub-pathway: N-formimidoyl-L-glutamate from L-histidine
Step 1 of 3: histidine ammonia-lyase (EC 4.3.1.3). Genes: SAMN05216188_109227 (A0A1H9MSY2)
  L-histidine = trans-urocanate + NH4(+) [RHEA:21232]
Step 2 of 3: urocanate hydratase (EC 4.2.1.49). Genes: hutU (SAMN05216188_109226, A0A1H9MSN8)
  4-imidazolone-5-propanoate = trans-urocanate + H2O [RHEA:13101]
Step 3 of 3: imidazolonepropionase (EC 3.5.2.7). Genes: hutI (SAMN05216188_109223, A0A1H9MSR9)
  4-imidazolone-5-propanoate + H2O = N-formimidoyl-L-glutamate [RHEA:23660]

Pathway: L-histidine degradation into L-glutamate (amino-acid degradation) in Lentzea xinjiangensis.
